# risedronate pharmacodynamics pathway

Organism: Canis lupus familiaris
Source: Rat Genome Database Pathway Ontology annotations
Evidence codes: ISO sequence orthology

The pathway of risedronate-target interaction and of the biochemical or physiological responses to drug. Risedronate is a nitrogenous bisphosphonate drug used to treat bone diseases. Genetic variations can cause differences in the response of the organism to the drug.

Genes annotated directly: ISO from SMPDB (22):
- GGPS1 (geranylgeranyl diphosphate synthase 1)
- PMVK (phosphomevalonate kinase)
- NSDHL (NAD(P) dependent 3-beta-hydroxysteroid dehydrogenase NSDHL)
- ACAT2 (acetyl-CoA acetyltransferase 2)
- SOAT1 (sterol O-acyltransferase 1)
- CYP51A1 (cytochrome P450 family 51 subfamily A member 1)
- SQLE (squalene epoxidase)
- SC5D (sterol-C5-desaturase)
- LIPA (lipase A, lysosomal acid type)
- HMGCS1 (3-hydroxy-3-methylglutaryl-CoA synthase 1)
- FDFT1 (farnesyl-diphosphate farnesyltransferase 1)
- IDI1 (isopentenyl-diphosphate delta isomerase 1)
- DHCR24 (24-dehydrocholesterol reductase)
- HSD17B7 (hydroxysteroid 17-beta dehydrogenase 7)
- MVK (mevalonate kinase)
- TM7SF2 (transmembrane 7 superfamily member 2)
- LSS (lanosterol synthase)
- MVD (mevalonate diphosphate decarboxylase)
- MSMO1 (methylsterol monooxygenase 1)
- FDPS (farnesyl diphosphate synthase)
- HMGCR (3-hydroxy-3-methylglutaryl-CoA reductase)
- EBP (EBP cholestenol delta-isomerase)

Identifier: PW:0001838
Parent terms: is a nitrogenous bisphosphonate pharmacodynamics pathway; is a risedronate drug pathway
